Protein homeostasis > ubiquitin-proteasome system > 26S proteasome > 20S core particle > beta-type components > component beta type-5
Solanum tuberosum, MapMan bin assignment (PLAZA 5.0)

Identifier: 19.2.5.1.2.5
Parent bin: Protein homeostasis > ubiquitin-proteasome system > 26S proteasome > 20S core particle > beta-type components

Genes assigned to this bin (2):
- PGSC0003DMG400014972
- LOC102582954 (proteasome subunit beta type-5-like)
